Target: Vipr2
Organism: Mus musculus (translated from human by orthology)
Evidence: text mining, prediction, high-throughput screens or automatic expansion of pathway diagrams; not curated as such by hand
Identifier: P41588
Protein name: Vasoactive intestinal polypeptide receptor 2

Text-mined or predicted regulation:
Transcription factors without a cited paper, each regulates transcription of Vipr2: Cbx2, Hsf1 [ReMap, DoRothEA confidence D]; Cebpa, Ctcf, Egr1, Esr1, Ets1, Fos, Foxa1, Hnf4a, Sox2, Stat1, Tfap2c, Znf263 [PAZAR, DoRothEA confidence D]; Spi1 [HOCOMOCO, PAZAR, DoRothEA confidence C]; Tp53 [IntAct, DoRothEA confidence D]